Pathway: Sesquiterpenoid and triterpenoid biosynthesis - Eutypa lata
KEGG pathway ela00909
Organism: Eutypa lata (Eukaryotes > Fungi > Ascomycetes > Sordariomycetes)
Projected from a reference pathway through KEGG orthologs, so not all of it need apply to this organism.
Only part of this genome's gene assignments is listed here.
Class: Metabolism > Metabolism of terpenoids and polyketides

Reactions:
trans,trans-Farnesyl diphosphate => Presqualene diphosphate. 2 trans,trans-Farnesyl diphosphate <=> Diphosphate + Presqualene diphosphate (R00702, EC 2.5.1.21). Catalysed by farnesyl-diphosphate farnesyltransferase: UCREL1_1682.
Presqualene diphosphate => Squalene. Presqualene diphosphate + NADPH + H+ <=> Diphosphate + Squalene + NADP+ (R02872, EC 2.5.1.21). Catalysed by farnesyl-diphosphate farnesyltransferase: UCREL1_1682.
Squalene => (S)-2,3-Epoxysqualene. Squalene + Oxygen + [Reduced NADPH---hemoprotein reductase] <=> (S)-2,3-Epoxysqualene + [Oxidized NADPH---hemoprotein reductase] + H2O (R02874, EC 1.14.14.17). Catalysed by squalene monooxygenase: UCREL1_10241.
